Phosphonate and phosphinate metabolism - Diaphorobacter sp. HDW4A
KEGG pathway dih00440
Organism: Diaphorobacter sp. HDW4A (Prokaryotes > Bacteria > Betaproteobacteria > Diaphorobacter)
Derived from the reference map by orthology, which does not show that the pathway is active here.
Class: Metabolism > Metabolism of other amino acids

[Reactions]
* Phosphonoacetaldehyde => Phosphonoacetate. Phosphonoacetaldehyde + NAD+ + H2O <=> Phosphonoacetate + NADH + H+ (R04251, EC 1.2.1.-). Catalysed by phosphonoacetaldehyde dehydrogenase: phnY (G7047_26100).
* Phosphonoacetate => Acetate. Phosphonoacetate + H2O <=> Acetate + Orthophosphate (R00318, EC 3.11.1.2). Catalysed by phosphonoacetate hydrolase: phnA (G7047_26105).
* 2-Aminoethylphosphonate => Phosphonoacetaldehyde. 2-Aminoethylphosphonate + Pyruvate <=> Phosphonoacetaldehyde + L-Alanine (R04152, EC 2.6.1.37). Catalysed by 2-aminoethylphosphonate-pyruvate transaminase: G7047_26130.
